Phosphatidylcholine biosynthesis in Loa loa

Class: Phospholipid metabolism. Proteins placed by automatic annotation (unreviewed entries).

Other members. Genes: LOAG_05103 (A0A1S0U1H4)
